Organism: Pantoea latae. Proteins placed by automatic annotation (unreviewed entries).

Sub-pathway: S-methyl-5-thio-alpha-D-ribose 1-phosphate from S-methyl-5'-thioadenosine (hydrolase route)
Step 1 of 2: adenosylhomocysteine nucleosidase (EC 3.2.2.9); methylthioadenosine nucleosidase (EC 3.2.2.16). Genes: mtnN (B2J69_09015, A0A1V9DKD7)
  S-methyl-5'-thioadenosine + H2O = 5-(methylsulfanyl)-D-ribose + adenine [RHEA:13617]
  5'-deoxyadenosine + H2O = 5-deoxy-D-ribose + adenine [RHEA:29859]
  S-adenosyl-L-homocysteine + H2O = S-(5-deoxy-D-ribos-5-yl)-L-homocysteine + adenine [RHEA:17805]
Step 2 of 2: S-methyl-5-thioribose kinase (EC 2.7.1.100). Genes: mtnK (B2J69_19095, A0A1V9DBE4)
  5-(methylsulfanyl)-D-ribose + ATP = 5-(methylsulfanyl)-alpha-D-ribose 1-phosphate + ADP + H(+) [RHEA:22312]

Sub-pathway: L-methionine from S-methyl-5-thio-alpha-D-ribose 1-phosphate
Step 1 of 6: S-methyl-5-thioribose-1-phosphate isomerase (EC 5.3.1.23). Genes: mtnA (B2J69_19100, A0A1V9DB94)
  5-(methylsulfanyl)-alpha-D-ribose 1-phosphate = 5-(methylsulfanyl)-D-ribulose 1-phosphate [RHEA:19989]
  5-deoxy-alpha-D-ribose 1-phosphate = 5-deoxy-D-ribulose 1-phosphate [RHEA:61296]
Step 2 of 6: methylthioribulose 1-phosphate dehydratase (EC 4.2.1.109). Genes: mtnB (B2J69_19115, A0A1V9DBD9)
  5-(methylsulfanyl)-D-ribulose 1-phosphate = 5-methylsulfanyl-2,3-dioxopentyl phosphate + H2O [RHEA:15549]
Step 3 of 6: acireductone synthase (EC 3.1.3.77). Genes: mtnC (B2J69_19110, A0A1V9DBA2)
  5-methylsulfanyl-2,3-dioxopentyl phosphate + H2O = 1,2-dihydroxy-5-(methylsulfanyl)pent-1-en-3-one + phosphate [RHEA:21700]
Step 5 of 6: acireductone dioxygenase (Fe(2+)-requiring) (EC 1.13.11.54); acireductone dioxygenase (Ni(2+)-requiring) (EC 1.13.11.53). Genes: mtnD (B2J69_19105, A0A1V9DB96)
  1,2-dihydroxy-5-(methylsulfanyl)pent-1-en-3-one + O2 = 4-methylsulfanyl-2-oxobutanoate + formate + 2 H(+) [RHEA:24504]
  1,2-dihydroxy-5-(methylsulfanyl)pent-1-en-3-one + O2 = 3-(methylsulfanyl)propanoate + CO + formate + 2 H(+) [RHEA:14161]

Pathway: L-methionine biosynthesis via salvage pathway (amino-acid biosynthesis) in Pantoea latae.
